Pyruvate metabolism - Luteococcus struthionis OSA5
KEGG pathway lstr00620
Organism: Luteococcus struthionis OSA5
The steps and any description are KEGG's general ones. This genome's genes are matched to them by orthology.
Only part of this genome's gene assignments is listed here.
Class: Metabolism > Carbohydrate metabolism

[Reactions]
  Enzyme N6-(dihydrolipoyl)lysine <=> Enzyme N6-(lipoyl)lysine. Enzyme N6-(dihydrolipoyl)lysine + NAD+ <=> Enzyme N6-(lipoyl)lysine + NADH + H+ (R07618, EC 1.8.1.4). Catalysed by dihydrolipoyl dehydrogenase: lpdA (ACOAMO_12295).
  Phosphoenolpyruvate => Pyruvate. ATP + Pyruvate <=> ADP + Phosphoenolpyruvate (R00200, EC 2.7.1.40). Catalysed by pyruvate kinase: pyk (ACOAMO_00895).
  Phosphoenolpyruvate => Pyruvate. Nucleoside triphosphate + Pyruvate <=> NDP + Phosphoenolpyruvate (R02320, EC 2.7.1.40). Catalysed by pyruvate kinase: pyk.
  (S)-Malate <=> Fumarate. (S)-Malate <=> Fumarate + H2O (R01082, EC 4.2.1.2). Catalysed by fumarate hydratase, class II: fumC (ACOAMO_12175).
